Pathway: beta-Lactam resistance - Tsuneonella dongtanensis
KEGG pathway ado01501
Organism: Tsuneonella dongtanensis (Prokaryotes > Bacteria > Alphaproteobacteria > Tsuneonella)
Derived from the reference map by orthology, which does not show that the pathway is active here.
Class: Human Diseases > Drug resistance: antimicrobial

The beta-lactam antibiotics are the most widely used group of antibiotics, which exert their effect by interfering with the structural crosslinking of peptidoglycans in bacterial cell walls. Over the past decades, a rapid increase in the number of beta-lactam-resistant clinical isolates is observed. Bacterial resistance to beta-lactam antibiotics can be achieved by any of the following strategies: producing inactivating enzymes called beta-lactamases, altering the beta-lactam targets of penicillin-binding proteins (PBPs), reducing transport of beta-lactams into the periplasmic space via changes in porins, and using the mechanisms for exclusion of beta-lactams by way of efflux pumps. Resistance may result from intrinsic properties of organisms, through gene mutations, and through plasmid- and transposon-specified genes.

Interactions and regulation (reference wiring, genes placed by orthology)
per1/A6F68_01178 [penP] inhibits beta-Lactam antibiotics.
beta-Lactam antibiotics inhibits pbpG/pbpF_1/mrcA, pbp, ftsI and bepC_1.
beta-Lactam antibiotics indirectly activates A6F68_01097 [ampG] group (A6F68_01097 [ampG], A6F68_02463 [ampG], A6F68_01388 [ampG], A6F68_00602 [ampG]) and oppA_2 group (oppA_2, oppB, oppC, oppD, oppF).
beta-Lactam antibiotics activates mecR1.
mecR1 inhibits blaI.
blaI represses expression of per1/A6F68_01178 [penP].
oppA_2 group indirectly activates nagZ.
nagZ indirectly inhibits blaI.
A6F68_01097 [ampG] group indirectly activates nagZ.
A6F68_01939 [bla2]/A6F68_02716 [bla2] inhibits beta-Lactam antibiotics.

Genes
A6F68_01097: muropeptide transporter [K08218]
A6F68_02463: muropeptide transporter [K08218]
A6F68_01388: muropeptide transporter [K08218]
A6F68_00602: muropeptide transporter [K08218]
nagZ (A6F68_02816): Beta-hexosaminidase [K01207; EC 3.2.1.52]
oppA_2 (A6F68_02896): Periplasmic oligopeptide-binding protein precursor [K15580]
oppB (A6F68_02895): Oligopeptide transport system permease protein OppB [K15581]
oppC (A6F68_02894): Oligopeptide transport system permease protein OppC [K15582]
oppD (A6F68_02893): Oligopeptide transport ATP-binding protein OppD [K15583]
oppF (A6F68_02892): Oligopeptide transport ATP-binding protein OppF [K10823]
mecR1 (A6F68_01951): Methicillin resistance mecR1 protein [K02172]
blaI (A6F68_01950): Penicillinase repressor [K02171]
per1 (A6F68_00186): Extended-spectrum beta-lactamase PER-1 precursor [K17836; EC 3.5.2.6]
A6F68_01178: Beta-lactamase [K17836; EC 3.5.2.6]
bepC_1 (A6F68_00499): Outer membrane efflux protein BepC precursor [K12340]
pbpG (A6F68_00160): Penicillin-binding protein 2D [K05366; EC 2.4.99.28, 3.4.16.4]
pbpF_1 (A6F68_01459): Penicillin-binding protein 1F [K05366; EC 2.4.99.28, 3.4.16.4]
mrcA (A6F68_02260): Penicillin-binding protein 1A [K05366; EC 2.4.99.28, 3.4.16.4]
pbp (A6F68_02332): Beta-lactam-inducible penicillin-binding protein [K05515; EC 3.4.16.4]
ftsI (A6F68_01497): Peptidoglycan synthase FtsI [K03587; EC 3.4.16.4]
A6F68_01939: Metallo-beta-lactamase L1 precursor [K17837; EC 3.5.2.6]
A6F68_02716: putative metallo-hydrolase [K17837; EC 3.5.2.6]

Modules complete in this genome
beta-Lactam resistance, Bla system (M00627)
